Vesicle trafficking > post-Golgi trafficking > vesicle tethering > RAB-GTPase activities > H-class RAB GTPase
Panicum hallii, MapMan bin assignment (PLAZA 5.0)

Identifier: 22.3.4.1.8
Parent bin: Vesicle trafficking > post-Golgi trafficking > vesicle tethering > RAB-GTPase activities

Genes assigned to this bin (3):
- Pahal.2G380100
- Pahal.2G451900
- Pahal.9G572800
